1 > 3 > 4 > 3
Solanum tuberosum, MapMan bin assignment (Mercator4 v7, UniTato)

Identifier: 1.3.4.3
Parent bin: Photosynthesis > photorespiration > glycine decarboxylase complex

Genes assigned to this bin (2):
- Soltu.DM.12G001860
- Soltu.DM.05G023290
